EMBL GEMs Prosthecobacter debontii ATCC 700200: Glyoxylate and dicarboxylate metabolism
Organism: Prosthecobacter debontii ATCC 700200
3 reactions and 2 genes.
The model file names no subsystems; reactions are grouped by the subsystem or pathway that their identifiers have in BiGG, VMH, KEGG or MetaCyc, so a group may be only a fragment of its pathway.

1. Glycolate oxidase, EC 1.1.3.15
   Glycolate + O2 → Glyoxylate + Hydrogen peroxide  (cytosol)
   Genes: WP_078816031.1

2. Glyoxylate oxidase
   Glyoxylate + H2O + NAD+ → 2 H+ + NADH + Oxalate  (cytosol)

3. Glycine oxidase, EC 1.4.3.19, 1.4.3.3
   Glycine + H2O + O2 → Glyoxylate + Hydrogen peroxide + Ammonium  (cytosol)
   Genes: WP_078811988.1

Genes: WP_078816031.1, WP_078811988.1